Glycogen metabolism in Marinomonas alcarazii

Class: Glycan biosynthesis. Proteins placed by automatic annotation (unreviewed entries).

Other members. Genes: DFP75_102556 (A0A318V6I0)
